MapMan bin: Phytohormone action > cytokinin > biosynthesis > adenylate isopentenyltransferase
Species: Ananas comosus
Database: MapMan bin assignment (PLAZA 5.0)
Identifier: 11.4.1.1
Parent bin: Phytohormone action > cytokinin > biosynthesis

Genes assigned to this bin (4):
- Aco006715
- Aco021345
- LOC109718813 (adenylate isopentenyltransferase 3, chloroplastic-like)
- LOC109727916 (adenylate isopentenyltransferase 5, chloroplastic-like)
